Pathway: Glycerolipid metabolism - Aeromonas dhakensis
KEGG pathway adh00561
Organism: Aeromonas dhakensis (Prokaryotes > Bacteria > other Gammaproteobacteria > Aeromonas)
Genes are placed on KEGG's reference pathway by orthology. The organism may not use every step.
Class: Metabolism > Lipid metabolism

Acylglycerol degradation (module M00098, partly present)
Step 1: Triacylglycerol => 1,2-Diacyl-sn-glycerol. Triacylglycerol + H2O <=> 1,2-Diacyl-sn-glycerol + Fatty acid (R02250, EC 3.1.1.3). Catalysed by triacylglycerol lipase: CK627_06360.
Step 2: 1,2-Diacyl-sn-glycerol => 1-Acylglycerol. 1,2-Diacyl-sn-glycerol + H2O <=> 1-Acylglycerol + Fatty acid (R02687, EC 3.1.1.3). Catalysed by triacylglycerol lipase: CK627_06360.
Step 3: 1-Acylglycerol => Glycerol. Reaction R01351. No gene is listed for this step.

Further reactions
- sn-Glycerol 3-phosphate => 1-Acyl-sn-glycerol 3-phosphate. sn-Glycerol 3-phosphate + Acyl-CoA <=> 1-Acyl-sn-glycerol 3-phosphate + CoA (R00851, EC 2.3.1.15). Catalysed by glycerol-3-phosphate O-acyltransferase: CK627_04670.
- 1-Acyl-sn-glycerol 3-phosphate => Phosphatidate. Phosphatidate + CoA <=> 1-Acyl-sn-glycerol 3-phosphate + Acyl-CoA (R02241, EC 2.3.1.51). Catalysed by 1-acyl-sn-glycerol-3-phosphate acyltransferase: CK627_00920.
- 1,2-Diacyl-sn-glycerol => Triacylglycerol. Triacylglycerol + CoA <=> 1,2-Diacyl-sn-glycerol + Acyl-CoA (R02251, EC 2.3.1.20). Catalysed by wax synthase / diacylglycerol O-acyltransferase: CK627_15115.
- Glycerol => sn-Glycerol 3-phosphate. ATP + Glycerol <=> ADP + sn-Glycerol 3-phosphate (R00847, EC 2.7.1.30). Catalysed by glycerol kinase: glpK (CK627_17775).
- Acyl phosphate + sn-Glycerol 3-phosphate => 1-Acyl-sn-glycerol 3-phosphate. Acyl phosphate + sn-Glycerol 3-phosphate <=> 1-Acyl-sn-glycerol 3-phosphate + Orthophosphate (R12241, EC 2.3.1.275). Catalysed by acyl phosphate:glycerol-3-phosphate acyltransferase: CK627_01470.
- 1,2-Diacyl-sn-glycerol => Phosphatidate. ATP + 1,2-Diacyl-sn-glycerol <=> ADP + Phosphatidate (R02240, EC 2.7.1.107). Catalysed by diacylglycerol kinase (ATP): CK627_12155.
- Digalactosyl-diacylglycerol => 1,2-Diacyl-3-beta-D-galactosyl-sn-glycerol. Digalactosyl-diacylglycerol + H2O <=> 1,2-Diacyl-3-beta-D-galactosyl-sn-glycerol + D-Galactose (R04470, EC 3.2.1.22). Catalysed by alpha-galactosidase: CK627_16525.
- Glycerol <=> Glycerone. Glycerol + NAD+ <=> Glycerone + NADH + H+ (R01034, EC 1.1.1.6). Catalysed by glycerol dehydrogenase: gldA (CK627_02275), CK627_15940.
- Glycerone => Glycerone phosphate. Phosphoenolpyruvate + Glycerone <=> Pyruvate + Glycerone phosphate (R01012, EC 2.7.1.121). Catalysed by phosphoenolpyruvate---glycerone phosphotransferase subunit DhaK: CK627_02290; phosphoenolpyruvate---glycerone phosphotransferase subunit DhaL: dhaL (CK627_02285); phosphoenolpyruvate---glycerone phosphotransferase subunit DhaM: CK627_02280.
- D-Glycerate => 2-Phospho-D-glycerate. D-Glycerate + ATP <=> 2-Phospho-D-glycerate + ADP (R08572, EC 2.7.1.165). Catalysed by glycerate 2-kinase: CK627_07020.
- Acyl-[acyl-carrier protein] => Acyl phosphate. Acyl-[acyl-carrier protein] + Orthophosphate <=> Acyl phosphate + Acyl-carrier protein (R12240, EC 2.3.1.274). Catalysed by phosphate acyltransferase: CK627_15005.
